MapMan bin: Vesicle trafficking > post-Golgi trafficking > target membrane fusion > membrane fusion complexes > Qc-type SNARE components > SYP7-group component
Species: Vanilla planifolia
Database: MapMan bin assignment (PLAZA 5.0)
Identifier: 22.3.5.1.4.3
Parent bin: Vesicle trafficking > post-Golgi trafficking > target membrane fusion > membrane fusion complexes > Qc-type SNARE components

Genes assigned to this bin (1):
- HPP92_023993
